Chorismate biosynthesis in Polynucleobacter antarcticus

Class: Metabolic intermediate biosynthesis. Proteins placed by automatic annotation (unreviewed entries).

Sub-pathway: chorismate from D-erythrose 4-phosphate and phosphoenolpyruvate
Step 1 of 7: 3-deoxy-7-phosphoheptulonate synthase (EC 2.5.1.54). Genes: DCO16_09600 (A0A6M9PTU5)
  D-erythrose 4-phosphate + phosphoenolpyruvate + H2O = 7-phospho-2-dehydro-3-deoxy-D-arabino-heptonate + phosphate [RHEA:14717]
Step 2 of 7: 3-dehydroquinate synthase (EC 4.2.3.4). Genes: aroB (DCO16_00440, A0A6M9PQE7)
  7-phospho-2-dehydro-3-deoxy-D-arabino-heptonate = 3-dehydroquinate + phosphate [RHEA:21968]
Step 3 of 7: 3-dehydroquinate dehydratase (EC 4.2.1.10). Genes: aroQ (DCO16_01095, A0A6M9PG86)
  3-dehydroquinate = 3-dehydroshikimate + H2O [RHEA:21096]
Step 4 of 7: shikimate dehydrogenase (NADP(+)) (EC 1.1.1.25). Genes: aroE (DCO16_01125, A0A6M9PV51)
  shikimate + NADP(+) = 3-dehydroshikimate + NADPH + H(+) [RHEA:17737]
Step 5 of 7: shikimate kinase (EC 2.7.1.71). Genes: aroK (DCO16_00445, A0A6M9PMC4)
  shikimate + ATP = 3-phosphoshikimate + ADP + H(+) [RHEA:13121]
Step 6 of 7: 3-phosphoshikimate 1-carboxyvinyltransferase (EC 2.5.1.19). Genes: aroA (DCO16_08515, A0A6M9PTB4)
  3-phosphoshikimate + phosphoenolpyruvate = 5-O-(1-carboxyvinyl)-3-phosphoshikimate + phosphate [RHEA:21256]
Step 7 of 7: chorismate synthase (EC 4.2.3.5). Genes: aroC (DCO16_06565, A0A6M9PV09)
  5-O-(1-carboxyvinyl)-3-phosphoshikimate = chorismate + phosphate [RHEA:21020]
